One subsystem of EMBL GEMs Borreliella garinii CIP 103362, a genome-scale metabolic model of Borreliella garinii CIP 103362: 32 reactions and 3 genes.
The model file names no subsystems; reactions are grouped by the subsystem or pathway that their identifiers have in BiGG, VMH, KEGG or MetaCyc, so a group may be only a fragment of its pathway.

reaction | equation | compartment | EC | gene rule | PMID
Acetyl-CoA C-acetyltransferase | 2 Acetyl-CoA <-> Acetoacetyl-CoA + CoA | cytosol | 2.3.1.9 | WP_032989157.1 | -
Acetyl-CoA C-acyltransferase (butanoyl-CoA) (r) | Acetyl-CoA + Butanoyl-CoA <-> 3-Oxohexanoyl-CoA + CoA | cytosol | 2.3.1.9 | WP_032989157.1 | -
3-hydroxyacyl-CoA dehydrogenase (3-oxohexanoyl-CoA) | 3-Oxohexanoyl-CoA + H+ + NADH <-> (S)-3-Hydroxyhexanoyl-CoA + NAD+ | cytosol | 1.1.1.35 | - | -
3-hydroxyacyl-CoA dehydratase (3-hydroxyhexanoyl-CoA) | (S)-3-Hydroxyhexanoyl-CoA <-> H2O + Trans-Hex-2-enoyl-CoA | cytosol | 4.2.1.74 | - | -
Acyl-CoA dehydrogenase (hexanoyl-CoA) | FAD + Hexanoyl-CoA (n-C6:0CoA) <-> FADH2 + Trans-Hex-2-enoyl-CoA | cytosol | 1.3.99.3 | - | -
3-hydroxyacyl-CoA dehydrogenase (3-oxohexanoyl-CoA) | (S)-3-Hydroxyhexanoyl-CoA + NAD+ -> 3-Oxohexanoyl-CoA + H+ + NADH | cytosol | 1.1.1.35 | WP_029346434.1 | -
Acetyl-CoA C-acyltransferase (dodecanoyl-CoA) (r) | Acetyl-CoA + Dodecanoyl-CoA (n-C12:0CoA) <-> 3-Oxotetradecanoyl-CoA + CoA | cytosol | 2.3.1.9 | - | -
Acetyl-CoA C-acyltransferase (tetradecanoyl-CoA) (r) | Acetyl-CoA + Tetradecanoyl-CoA (n-C14:0CoA) <-> 3-Oxohexadecanoyl-CoA + CoA | cytosol | 2.3.1.9 | - | -
Acetyl-CoA carboxylase | Acetyl-CoA + ATP + Bicarbonate -> ADP + H+ + Malonyl-CoA + Phosphate | cytosol | 6.4.1.2 | - | -
Malonyl-CoA-ACP transacylase | Acyl carrier protein + Malonyl-CoA <-> CoA + Malonyl-[acyl-carrier protein] | cytosol | 2.3.1.86 | - | -
Acyl-CoA dehydrogenase (butanoyl-CoA) | Butanoyl-CoA + FAD <-> Crotonoyl-CoA + FADH2 | cytosol | 1.3.99.3 | - | -
3-hydroxyacyl-CoA dehydratase (3-hydroxybutanoyl-CoA) | (S)-3-Hydroxybutanoyl-CoA <-> Crotonoyl-CoA + H2O | cytosol | 4.2.1.55 | - | -
Acyl-CoA dehydrogenase (tetradecanoyl-CoA) | FAD + Tetradecanoyl-CoA (n-C14:0CoA) <-> FADH2 + Trans-Tetradec-2-enoyl-CoA | cytosol | 1.3.99.3 | - | -
3-cis-2-trans-enoyl-CoA isomerase | Tetradecenoyl-CoA (n-C14:1CoA) <-> Trans-Tetradec-2-enoyl-CoA | cytosol | 5.3.3.8 | WP_029346434.1 | -
3-hydroxyacyl-CoA dehydratase (3-hydroxytetradecanoyl-CoA) | (S)-3-Hydroxytetradecanoyl-CoA <-> H2O + Trans-Tetradec-2-enoyl-CoA | cytosol | 4.2.1.74 | - | -
Acyl-CoA dehydrogenase (octadecanoyl-CoA) | FAD + Stearoyl-CoA (n-C18:0CoA) <-> FADH2 + Trans-Octadec-2-enoyl-CoA | cytosol | - | - | -
3-cis-2-trans-enoyl-CoA isomerase | Octadecenoyl-CoA (n-C18:1CoA) <-> Trans-Octadec-2-enoyl-CoA | cytosol | 5.3.3.8 | WP_029346434.1 | -
3-cis-2-trans-enoyl-CoA isomerase | Hexadecenoyl-CoA (n-C16:1CoA) <-> Trans-Hexadec-2-enoyl-CoA | cytosol | 5.3.3.8 | WP_029346434.1 | -
3-hydroxyacyl-CoA dehydratase (3-hydroxyhexadecanoyl-CoA) | (S)-3-Hydroxyhexadecanoyl-CoA <-> H2O + Trans-Hexadec-2-enoyl-CoA | cytosol | 4.2.1.74 | - | -
3-hydroxyacyl-CoA dehydrogenase (acetoacetyl-CoA) | (S)-3-Hydroxybutanoyl-CoA + NAD+ -> Acetoacetyl-CoA + H+ + NADH | cytosol | 1.1.1.35 | WP_029346434.1 | -
3-hydroxyacyl-CoA dehydrogenase (3-oxotetradecanoyl-CoA) | (S)-3-Hydroxytetradecanoyl-CoA + NAD+ -> 3-Oxotetradecanoyl-CoA + H+ + NADH | cytosol | 1.1.1.35 | WP_029346434.1 | -
3-hydroxyacyl-CoA dehydrogenase (3-oxohexadecanoyl-CoA) | (S)-3-Hydroxyhexadecanoyl-CoA + NAD+ -> 3-Oxohexadecanoyl-CoA + H+ + NADH | cytosol | 1.1.1.35 | WP_029346434.1 | -
CDP-Diacylglycerol pyrophostatase (Ecoli) | H2O + 0.02 CDPdiacylglycerol (E coli) -> CMP + 2 H+ + 0.02 Phosphatidate (E.coli) | cytosol | - | - | -
CDP-Diacylglycerol synthetase (Ecoli) | CTP + H+ + 0.02 Phosphatidate (E.coli) <-> Diphosphate + 0.02 CDPdiacylglycerol (E coli) | cytosol | - | KCI44_RS00585 | -
3-hydroxyacyl-CoA dehydrogenase (3-oxooctanoyl-CoA) | 3-Oxooctanoyl-CoA + H+ + NADH <-> (S)-3-Hydroxyoctanoyl-CoA + NAD+ | cytosol | 1.1.1.35 | - | -
3-hydroxyacyl-CoA dehydrogenase (3-oxooctanoyl-CoA) | (S)-3-Hydroxyoctanoyl-CoA + NAD+ -> 3-Oxooctanoyl-CoA + H+ + NADH | cytosol | 1.1.1.35 | WP_029346434.1 | -
3-hydroxyacyl-CoA dehydrogenase (3-oxodecanoyl-CoA) | 3-Oxodecanoyl-CoA + H+ + NADH <-> (S)-3-Hydroxydecanoyl-CoA + NAD+ | cytosol | 1.1.1.35 | - | -
3-hydroxyacyl-CoA dehydrogenase (3-oxodecanoyl-CoA) | (S)-3-Hydroxydecanoyl-CoA + NAD+ -> 3-Oxodecanoyl-CoA + H+ + NADH | cytosol | 1.1.1.35 | WP_029346434.1 | -
3-hydroxyacyl-CoA dehydrogenase (3-oxododecanoyl-CoA) | 3-Oxododecanoyl-CoA + H+ + NADH <-> (S)-3-Hydroxydodecanoyl-CoA + NAD+ | cytosol | 1.1.1.35 | - | -
3-hydroxyacyl-CoA dehydrogenase (3-oxododecanoyl-CoA) | (S)-3-Hydroxydodecanoyl-CoA + NAD+ -> 3-Oxododecanoyl-CoA + H+ + NADH | cytosol | 1.1.1.35 | WP_029346434.1 | -
3-hydroxyacyl-CoA dehydrogenase (3-oxooctadecanoyl-CoA), peroxisomal | 3-Oxooctadecanoyl-CoA + H+ + NADH <-> (S)-3-Hydroxyoctadecanoyl-CoA + NAD+ | cytosol | 1.1.1.35 | - | -
3-hydroxyacyl-CoA dehydrogenase (3-oxooctadecanoyl-CoA) | (S)-3-Hydroxyoctadecanoyl-CoA + NAD+ -> 3-Oxooctadecanoyl-CoA + H+ + NADH | cytosol | 1.1.1.35 | WP_029346434.1 | -

Subsystem: Membrane Lipid Metabolism